A KEGG organism pathway
Organism: Fretibacter rubidus (Prokaryotes > Bacteria > Alphaproteobacteria > Fretibacter)
The steps and any description are KEGG's general ones. This genome's genes are matched to them by orthology.
Only part of this genome's gene assignments is listed here.

## Reactions
* 3-Oxo-OPC8-CoA => OPC6-CoA. OPC6-CoA + Acetyl-CoA <=> CoA + 3-Oxo-OPC8-CoA (R07891, EC 2.3.1.16). Catalysed by acetyl-CoA acyltransferase: AB6B37_08130.
* 3-Oxo-OPC6-CoA => OPC4-CoA. OPC4-CoA + Acetyl-CoA <=> CoA + 3-Oxo-OPC6-CoA (R07895, EC 2.3.1.16). Catalysed by acetyl-CoA acyltransferase: AB6B37_08130.
* 3-Oxo-OPC4-CoA => (+)-7-Isojasmonic acid CoA. (+)-7-Isojasmonic acid CoA + Acetyl-CoA <=> CoA + 3-Oxo-OPC4-CoA (R07899, EC 2.3.1.16). Catalysed by acetyl-CoA acyltransferase: AB6B37_08130.

This pathway is alpha-Linolenic acid metabolism - Fretibacter rubidus.
KEGG pathway frb00592
Class: Metabolism > Lipid metabolism
